brassinosteroid biosynthesis I

Organism: Capsicum annuum
Source: CannuumCyc enzyme list, placed on PMN pathways by enzyme name (computationally predicted pathway/genome database)

Reactions in order:
1. campesterol => campest-4-en-3β-ol (EC 5.3.3.1; RXN-709)
   no enzyme is linked to this step in the database
2. campest-4-en-3β-ol + NAD+ => campest-4-en-3-one + NADH + H+ (EC 1.1.1.357; RXN-710)
   no enzyme is linked to this step in the database
3. H+ + campest-4-en-3-one + NADPH => (5α)-campestan-3-one + NADP+ (EC 1.3.1; RXN-711)
   no enzyme is linked to this step in the database
4. (5α)-campestan-3-one + a reduced two electron carrier => campestanol + an oxidized electron carrier (EC 1.1; RXN-712)
   no enzyme is linked to this step in the database
5. H+ + campestanol + dioxygen + NADPH => 6-deoxocathasterone + H2O + NADP+ (EC 1.14.13; RXN-773)
   enzyme: campestanol hydroxylase, encoded by CA07g15600, CA01g32320, CA02g20400, CA02g22710, CA02g30280
6. 6-deoxocathasterone + dioxygen + a reduced two electron carrier => 6-deoxoteasterone + H2O + an oxidized electron carrier (EC 1.14.99; RXN-774)
   enzyme: 6-deoxocathasterone hydroxylase, encoded by CA06g07070
7. 6-deoxoteasterone + an oxidized electron carrier => 3-dehydro-6-deoxoteasterone + a reduced two electron carrier (EC 1.1; RXN-775)
   no enzyme is linked to this step in the database
8. 3-dehydro-6-deoxoteasterone + a reduced two electron carrier => 6-deoxotyphasterol + an oxidized electron carrier (EC 1.1; RXN-776)
   no enzyme is linked to this step in the database
9. 6-deoxotyphasterol + dioxygen + a reduced [NADPH-hemoprotein reductase] => 6-deoxocastasterone + H2O + an oxidized [NADPH-hemoprotein reductase] (EC 1.14.14; RXN-777)
   enzyme: 6-deoxotyphasterol C-23 hydroxylase, encoded by CA03g36230, CA02g22000
10. 6-deoxocastasterone + dioxygen + NADPH + H+ => 6α-hydroxy-castasterone + H2O + NADP+ (EC 1.14.13; RXN-778)
   no enzyme is linked to this step in the database
11. 6α-hydroxy-castasterone + NADP+ => castasterone + NADPH + H+ (EC 1.1.1; RXN-779)
   enzyme: castasterone synthase, encoded by CA02g08220, CA02g27090
12. 6-deoxotyphasterol + dioxygen + NADPH + H+ => 6-hydroxytyphasterol + H2O + NADP+ (EC 1.14.13; RXN-4241)
   no enzyme is linked to this step in the database
   follows step 8
13. 6-hydroxytyphasterol + NADP+ => typhasterol + NADPH + H+ (EC 1.1.1; RXN-16171)
   no enzyme is linked to this step in the database
14. 3-dehydro-6-deoxoteasterone + dioxygen + NADPH + H+ => 3-dehydro-6-hydroxyteasterone + H2O + NADP+ (EC 1.14.13; RXN-11535)
   no enzyme is linked to this step in the database
   follows step 7
15. 3-dehydro-6-hydroxyteasterone + NADP+ => 3-dehydroteasterone + NADPH + H+ (EC 1.1.1; RXN-16173)
   no enzyme is linked to this step in the database
16. 6-deoxoteasterone + dioxygen + NADPH + H+ => 6-hydroxyteasterone + H2O + NADP+ (EC 1.14.13; RXN-11536)
   no enzyme is linked to this step in the database
   follows step 6
17. 6-hydroxyteasterone + NADP+ => teasterone + NADPH + H+ (EC 1.1.1; RXN-16172)
   no enzyme is linked to this step in the database
18. campestanol + dioxygen + a reduced two electron carrier => (6α)-hydroxycampestanol + H2O + an oxidized electron carrier (EC 1.14.99; RXN-713)
   no enzyme is linked to this step in the database
   follows step 4
19. (6α)-hydroxycampestanol + an oxidized electron carrier => 6-oxocampestanol + a reduced two electron carrier (RXN-714)
   no enzyme is linked to this step in the database
20. H+ + 6-oxocampestanol + dioxygen + NADPH => cathasterone + H2O + NADP+ (EC 1.14.13; RXN-715)
   enzyme: 6-oxocampestanol hydroxylase, encoded by CA07g15600, CA01g32320, CA02g20400, CA02g22710, CA02g30280
21. cathasterone + dioxygen + a reduced two electron carrier => teasterone + H2O + an oxidized electron carrier (EC 1.14.99; RXN-716)
   enzyme: cathasterone hydroxylase, encoded by CA06g07070
22. teasterone + an oxidized electron carrier => 3-dehydroteasterone + a reduced two electron carrier (RXN-717)
   no enzyme is linked to this step in the database
   follows step 17
23. 3-dehydroteasterone + a reduced two electron carrier => typhasterol + an oxidized electron carrier (RXN-718)
   no enzyme is linked to this step in the database
   follows step 15
24. typhasterol + dioxygen + a reduced two electron carrier => castasterone + H2O + an oxidized electron carrier (EC 1.14.99; RXN-719)
   enzyme: typhasterol C-23 hydroxylase, encoded by CA03g36230, CA02g22000
   follows step 13
25. H+ + castasterone + NADPH + dioxygen => brassinolide + NADP+ + H2O (EC 1.14.13; RXN-720)
   enzyme: brassinolide synthase, encoded by CA02g08220, CA02g27090
   follows step 11

Genes (10): CA07g15600, CA01g32320, CA02g20400, CA02g22710, CA02g30280, CA06g07070, CA03g36230, CA02g22000, CA02g08220, CA02g27090

Identifier: PWY-699
Synonyms: brassinosteroid biosynthesis - early and late C-6 oxidation pathways
Pathway class: Brassinosteroid Biosynthesis
Evidence in the reference record: experimental
References: PMID 11746219, 10982435, 11268216, 9865154, 14502988, 17138693

Summary (from the reference record of this pathway):
Brassinosteroids are steroidal hormones that regulate the growth and development of plants. Brassinosteroids are C27, C28 and C29 steroids depending on their C-24 alkyl substituents. More than 50 free, naturally occurring brassinosteroids have been identified in plants, of which brassinolide (BL) is the most biologically active C28, and together with its C28 congeners, is distributed widely in the plant kingdom [PMID 15012241]. The biosynthesis pathway of brassinolide was initially elucidated using cultured Catharanthus roseus cells. Extensive metabolic studies suggested parallel-branched brassinolide pathways, namely the early and late C-6 oxidation pathways [PMID 14502988]. It has proposed that the late C-6 oxidation pathway plays a predominant role in the light, whereas the early C-6 oxidation pathway is dominant in the dark [PMID 10982435]. Recent studies suggest that there is a crosstalk between these parallel pathways, implying that they are not totally autonomous. The operation of an early C-22 oxidation branch of the brassinosteroid biosynthetic pathway has also been demonstrated (see brassinosteroid biosynthesis II) [PMID 12376657]. Thus, brassinosteroid biosynthesis pathways are highly networked. The identification of Arabidopsis mutants defective in enzymes of the various branches of the brassinosteroids biosynthesis pathway has been instrumental in the elucidation of the many steps of the biosynthesis of those compounds. Those mutants often display a dwarf phenotype. Although the current evidence indicates that both the early and late C-6 oxidation pathways are common in the plant kingdom, as seen in plants such as rice, pea and zinnia [PMID 11161013, 12223591, 12445121], it appears that in tomato and tobacco the late C-6 oxidation pathway is predominant as endogenous brassinosteroids of these species comprise only members of this branch [PMID 11551544, 10631252, 9990098]. A putative brassinosteroid receptor has been described: BRI1 [PMID 11268216]. Although many of the genes encoding brassinosteroid biosynthetic enzymes have been cloned using brassinosteroid biosynthetic mutants, with the exception of the enzymes encoded by DWF4 and DET2, few have been expressed and purified.
